Organism: Paracidovorax avenae ATCC 19860. Proteins placed by automatic annotation (unreviewed entries).

Member: UDP-glucose 4-epimerase (EC 5.1.3.2). Genes: Acav_1015 (F0QB75)
  UDP-alpha-D-glucose = UDP-alpha-D-galactose [RHEA:22168]

Pathway: galactose metabolism (carbohydrate metabolism) in Paracidovorax avenae ATCC 19860.
